MapMan bin: Cell cycle organisation > germline development > gamete fusion > gamete fusion factor (DMP8-9)
Species: Utricularia gibba
Database: MapMan bin assignment (PLAZA 5.0)
Identifier: 13.7.2.2
Parent bin: Cell cycle organisation > germline development > gamete fusion

Genes assigned to this bin (1):
- unitig_747.g21177
